Pathway: Pantothenate and CoA biosynthesis - Fusarium graminearum
KEGG pathway fgr00770
Organism: Fusarium graminearum (Eukaryotes > Fungi > Ascomycetes > Sordariomycetes)
Genes are placed on KEGG's reference pathway by orthology. The organism may not use every step.
Class: Metabolism > Metabolism of cofactors and vitamins

Pantothenate biosynthesis, valine/L-aspartate => pantothenate (module M00119, partly present)
1) L-Valine <=> 3-Methyl-2-oxobutanoic acid. L-Valine + 2-Oxoglutarate <=> 3-Methyl-2-oxobutanoic acid + L-Glutamate (R01214, EC 2.6.1.42). Catalysed by branched-chain amino acid aminotransferase: FGSG_00049, FGSG_00109, FGSG_04570, FGSG_05696, FGSG_09512.
2) 3-Methyl-2-oxobutanoic acid => 2-Dehydropantoate. 5,10-Methylenetetrahydrofolate + 3-Methyl-2-oxobutanoic acid + H2O <=> Tetrahydrofolate + 2-Dehydropantoate (R01226, EC 2.1.2.11). Catalysed by 3-methyl-2-oxobutanoate hydroxymethyltransferase: FGSG_09312.
3) 2-Dehydropantoate <=> (R)-Pantoate. (R)-Pantoate + NADP+ <=> 2-Dehydropantoate + NADPH + H+ (R02472, EC 1.1.1.169). Catalysed by 2-dehydropantoate 2-reductase: FGSG_02539.
4) New starting compound: L-Aspartate => beta-Alanine. Reaction R00489. No gene is listed for this step.
5) (R)-Pantoate + beta-Alanine => Pantothenate. ATP + (R)-Pantoate + beta-Alanine <=> AMP + Diphosphate + Pantothenate (R02473, EC 6.3.2.1). Catalysed by pantoate--beta-alanine ligase: FGSG_04187.

Coenzyme A biosynthesis, pantothenate => CoA (module M00120, partly present)
1) Pantothenate => D-4'-Phosphopantothenate. ATP + Pantothenate <=> ADP + D-4'-Phosphopantothenate (R03018, EC 2.7.1.33). Catalysed by type II pantothenate kinase: FGSG_08680, FGSG_12108.
2) D-4'-Phosphopantothenate => (R)-4'-Phosphopantothenoyl-L-cysteine. ATP + D-4'-Phosphopantothenate + L-Cysteine <=> AMP + Diphosphate + (R)-4'-Phosphopantothenoyl-L-cysteine (R04230, EC 6.3.2.51). Catalysed by phosphopantothenate---cysteine ligase (ATP): FGSG_08803.
3) (R)-4'-Phosphopantothenoyl-L-cysteine => Pantetheine 4'-phosphate. (R)-4'-Phosphopantothenoyl-L-cysteine <=> Pantetheine 4'-phosphate + CO2 (R03269, EC 4.1.1.36). Catalysed by phosphopantothenoylcysteine decarboxylase: FGSG_04568.
4) Pantetheine 4'-phosphate <=> Dephospho-CoA. Reaction R03035. No gene is listed for this step.
5) Dephospho-CoA => CoA. ATP + Dephospho-CoA <=> ADP + CoA (R00130, EC 2.7.1.24). Catalysed by dephospho-CoA kinase: FGSG_12759.

Further reactions
- 3-Aminopropanal => beta-Alanine. 3-Aminopropanal + NAD+ + H2O <=> beta-Alanine + NADH + H+ (R00904, EC 1.2.1.3). Catalysed by aldehyde dehydrogenase (NAD+): FGSG_00139, FGSG_00979, FGSG_01759, FGSG_02160, FGSG_02273, FGSG_02296, FGSG_02392, FGSG_04194, FGSG_05831, FGSG_11482, FGSG_13865.
- CoA + Apo-[acyl-carrier protein] => Acyl-carrier protein + Adenosine 3',5'-bisphosphate. CoA + Apo-[acyl-carrier protein] <=> Adenosine 3',5'-bisphosphate + Acyl-carrier protein (R01625, EC 2.7.8.-). Catalysed by 4'-phosphopantetheinyl transferase: FGSG_08779.
- Pyruvate => (S)-2-Acetolactate. (S)-2-Acetolactate + CO2 <=> 2 Pyruvate (R00226, EC 2.2.1.6). Catalysed by acetolactate synthase I/II/III large subunit: FGSG_01086; acetolactate synthase I/III small subunit: FGSG_06282.
- (S)-2-Acetolactate => (R)-2,3-Dihydroxy-3-methylbutanoate. (R)-2,3-Dihydroxy-3-methylbutanoate + NADP+ <=> (S)-2-Acetolactate + NADPH + H+ (R04439, EC 1.1.1.86). Catalysed by ketol-acid reductoisomerase: FGSG_10118.
- (R)-2,3-Dihydroxy-3-methylbutanoate => 3-Methyl-2-oxobutanoic acid. (R)-2,3-Dihydroxy-3-methylbutanoate <=> 3-Methyl-2-oxobutanoic acid + H2O (R04441, EC 4.2.1.9). Catalysed by dihydroxy-acid dehydratase: FGSG_02056, FGSG_02717.
- Pantetheine => Pantetheine 4'-phosphate. ATP + Pantetheine <=> ADP + Pantetheine 4'-phosphate (R02971, EC 2.7.1.33). Catalysed by type II pantothenate kinase: FGSG_08680, FGSG_12108.
- N-((R)-Pantothenoyl)-L-cysteine => (R)-4'-Phosphopantothenoyl-L-cysteine. ATP + N-((R)-Pantothenoyl)-L-cysteine <=> ADP + (R)-4'-Phosphopantothenoyl-L-cysteine (R04391, EC 2.7.1.33). Catalysed by type II pantothenate kinase: FGSG_08680, FGSG_12108.

Modules complete in this genome
- Valine/isoleucine biosynthesis, pyruvate => valine / 2-oxobutanoate => isoleucine (M00019)
